Chromatin organisation > histone chaperone activities > HIRA histone chaperone complex > component HIRA
Brassica oleracea, MapMan bin assignment (PLAZA 5.0)

Identifier: 12.2.3.1
Parent bin: Chromatin organisation > histone chaperone activities > HIRA histone chaperone complex

Genes assigned to this bin (1):
- BolC3t19166H
